Molybdopterin biosynthesis in Methylobacterium soli

Class: Cofactor biosynthesis. Proteins placed by automatic annotation (unreviewed entries).

Member: molybdopterin synthase (EC 2.8.1.12). Genes: F6X53_24590 (A0A6L3SRW4)
  2 [molybdopterin-synthase sulfur-carrier protein]-C-terminal-Gly-aminoethanethioate + cyclic pyranopterin phosphate + H2O = molybdopterin + 2 [molybdopterin-synthase sulfur-carrier protein]-C-terminal Gly-Gly + 2 H(+) [RHEA:26333]
Member: molybdopterin molybdotransferase (EC 2.10.1.1). Genes: F6X53_04425 (A0A6L3T2G9), F6X53_04830 (A0A6L3T2T7), F6X53_04840 (A0A6L3TAS7), F6X53_04825 (A0A6L3TAW7)
  adenylyl-molybdopterin + molybdate = Mo-molybdopterin + AMP + H(+) [RHEA:35047]
Member: GTP 3',8-cyclase (EC 4.1.99.22). Genes: moaA (F6X53_15135, A0A6L3T0W6)
  GTP + AH2 + S-adenosyl-L-methionine = (8S)-3',8-cyclo-7,8-dihydroguanosine 5'-triphosphate + 5'-deoxyadenosine + L-methionine + A + H(+) [RHEA:49576]
Member: cyclic pyranopterin monophosphate synthase (EC 4.6.1.17). Genes: moaC (F6X53_04420, A0A6L3T6C4)
  (8S)-3',8-cyclo-7,8-dihydroguanosine 5'-triphosphate = cyclic pyranopterin phosphate + diphosphate [RHEA:49580]
Other members. Genes: F6X53_10120 (A0A6L3T397), moaB (F6X53_03175, A0A6L3T5L3)
